Organism: Edaphosphingomonas haloaromaticamans. Proteins placed by automatic annotation (unreviewed entries).

Member: gamma-glutamyltransferase (EC 2.3.2.2); glutathione gamma-glutamate hydrolase (EC 3.4.19.13). Genes: ggt (BHE75_04110, A0A1S1HJ53)
  an N-terminal (5-L-glutamyl)-[peptide] + an alpha-amino acid = 5-L-glutamyl amino acid + an N-terminal L-alpha-aminoacyl-[peptide] [RHEA:23904]
  an S-substituted glutathione + H2O = an S-substituted L-cysteinylglycine + L-glutamate [RHEA:59468]
  glutathione + H2O = L-cysteinylglycine + L-glutamate [RHEA:28807]
Member: glutathione gamma-glutamate hydrolase (EC 3.4.19.13); gamma-glutamyltransferase (EC 2.3.2.2). Genes: ywrD_2 (BHE75_03036, A0A1S1HHT8)
  glutathione + H2O = L-cysteinylglycine + L-glutamate [RHEA:28807]
  an S-substituted glutathione + H2O = an S-substituted L-cysteinylglycine + L-glutamate [RHEA:59468]
  an N-terminal (5-L-glutamyl)-[peptide] + an alpha-amino acid = 5-L-glutamyl amino acid + an N-terminal L-alpha-aminoacyl-[peptide] [RHEA:23904]

Pathway: glutathione metabolism (sulfur metabolism) in Edaphosphingomonas haloaromaticamans.
